Organism: Lepisosteus oculatus. Proteins placed by automatic annotation (unreviewed entries).

Sub-pathway: AMP from IMP
Step 1 of 2: adenylosuccinate synthase (EC 6.3.4.4). Genes: ENSLOCG00000000585.1 (W5LWZ0), ENSLOCG00000001306.1 (W5LZC8), ADSSL1 (W5N4X1), ENSLOCG00000015399.1 (W5NE90)
  IMP + L-aspartate + GTP = N(6)-(1,2-dicarboxyethyl)-AMP + GDP + phosphate + 2 H(+) [RHEA:15753]

Pathway: AMP biosynthesis via de novo pathway (purine metabolism) in Lepisosteus oculatus.
